One subsystem of AGORA2 Staphylococcus cohnii subsp cohnii 532, a genome-scale metabolic model of Staphylococcus cohnii subsp cohnii 532, version 2.01: 12 reactions and 12 genes.

- 5-amino-1-(5-phospho-D-ribosyl)imidazole-4-carboxylate + H+ => 5-amino-1-(5-phospho-D-ribosyl)imidazole + CO2 in the cytosol. 5aizc decarboxylase (EC 4.1.1.21), encoded by (Staphylococcus_cohnii_subsp_cohnii_532__.RAST.CDS.2403 and Staphylococcus_cohnii_subsp_cohnii_532__.RAST.CDS.2402) or Staphylococcus_cohnii_subsp_cohnii_532__.RAST.CDS.2402 or Staphylococcus_cohnii_subsp_cohnii_532__.RAST.CDS.2403.
- Adenosine + H2O + H+ => Inosine + Ammonium in the cytosol. Adenosine Deaminase (EC 3.5.4.4), encoded by Staphylococcus_cohnii_subsp_cohnii_532__.RAST.CDS.772.
- Inosine + phosphate <=> Hypoxanthine + alpha-D-Ribose 1-phosphate in the cytosol. Purine-Nucleoside Phosphorylase (Inosine) (EC 2.4.2.1, 2.4.2.15), encoded by Staphylococcus_cohnii_subsp_cohnii_532__.RAST.CDS.85.
- Deoxyinosine + phosphate <=> 2-Deoxy-D-ribose 1-phosphate + Hypoxanthine in the cytosol. Purine-Nucleoside Phosphorylase (Deoxyinosine) (EC 2.4.2.1, 2.4.2.4), encoded by Staphylococcus_cohnii_subsp_cohnii_532__.RAST.CDS.85.
- 2-deoxyadenosine + phosphate <=> 2-Deoxy-D-ribose 1-phosphate + Adenine in the cytosol. Purine-Nucleoside Phosphorylase (Deoxyadenosine) (EC 2.4.2.1), encoded by Staphylococcus_cohnii_subsp_cohnii_532__.RAST.CDS.85.
- Deoxyguanosine + phosphate <=> 2-Deoxy-D-ribose 1-phosphate + Guanine in the cytosol. Purine-Nucleoside Phosphorylase (Deoxyguanosine) (EC 2.4.2.1, 2.4.2.4), encoded by Staphylococcus_cohnii_subsp_cohnii_532__.RAST.CDS.85.
- Guanosine + phosphate <=> Guanine + alpha-D-Ribose 1-phosphate in the cytosol. Purine-Nucleoside Phosphorylase (Guanosine) (EC 2.4.2.1, 2.4.2.15), encoded by Staphylococcus_cohnii_subsp_cohnii_532__.RAST.CDS.85.
- Adenosine + H2O => Adenine + D-ribose in the cytosol. adenosine hydrolase (EC 3.2.2.8), encoded by Staphylococcus_cohnii_subsp_cohnii_532__.RAST.CDS.2410 or Staphylococcus_cohnii_subsp_cohnii_532__.RAST.CDS.2118 or Staphylococcus_cohnii_subsp_cohnii_532__.RAST.CDS.2119.
- Allantoin + H2O => allantoate + H+ in the cytosol. allantoinase (EC 3.5.2.5), encoded by Staphylococcus_cohnii_subsp_cohnii_532__.RAST.CDS.660.
- NAD+ + (-)-Ureidoglycolate => H+ + NADH + Oxalureate in the cytosol. ureidoglycolate dehydrogenase (EC 1.1.1.154), encoded by Staphylococcus_cohnii_subsp_cohnii_532__.RAST.CDS.652 or Staphylococcus_cohnii_subsp_cohnii_532__.RAST.CDS.653.
- NADP+ + (-)-Ureidoglycolate <=> H+ + NADPH + Oxalureate in the cytosol. (S)-urdglyc[c]:nad[c]P+ oxidoreductase (EC 1.1.1.154), encoded by Staphylococcus_cohnii_subsp_cohnii_532__.RAST.CDS.652 or Staphylococcus_cohnii_subsp_cohnii_532__.RAST.CDS.653.
- Diphosphate + Xanthosine 5-phosphate <=> 5-Phospho-alpha-D-ribose 1-diphosphate + Xanthine in the cytosol. Xanthine phosphoribosyltransferase, reversible (EC 2.4.2.22, 2.4.2.8), encoded by Staphylococcus_cohnii_subsp_cohnii_532__.RAST.CDS.29 or Staphylococcus_cohnii_subsp_cohnii_532__.RAST.CDS.688.

Subsystem: Purine catabolism